A KEGG organism pathway
Organism: Sporothrix schenckii (Eukaryotes > Fungi > Ascomycetes > Sordariomycetes)
Derived from the reference map by orthology, which does not show that the pathway is active here.

Reactions
L-Glutamate => L-Glutamyl 5-phosphate. ATP + L-Glutamate <=> ADP + L-Glutamyl 5-phosphate (R00239, EC 2.7.2.11). Catalysed by glutamate 5-kinase: SPSK_07372.
L-Glutamyl 5-phosphate => L-Glutamate 5-semialdehyde. L-Glutamate 5-semialdehyde + Orthophosphate + NADP+ <=> L-Glutamyl 5-phosphate + NADPH + H+ (R03313, EC 1.2.1.41). Catalysed by glutamate-5-semialdehyde dehydrogenase: SPSK_07536.

The pathway described above: Carbapenem biosynthesis - Sporothrix schenckii
KEGG pathway ssck00332
Class: Metabolism > Biosynthesis of other secondary metabolites
